L-serine biosynthesis in Methylobacterium planeticum

Class: Amino-acid biosynthesis. Proteins placed by automatic annotation (unreviewed entries).

Sub-pathway: L-serine from 3-phospho-D-glycerate
Step 1 of 3: phosphoglycerate dehydrogenase (EC 1.1.1.95); 2-oxoglutarate reductase (EC 1.1.1.399). Genes: F6X51_07055 (A0A6N6MXU7)
  (2R)-3-phosphoglycerate + NAD(+) = 3-phosphooxypyruvate + NADH + H(+) [RHEA:12641]
  (R)-2-hydroxyglutarate + NAD(+) = 2-oxoglutarate + NADH + H(+) [RHEA:49612]
Step 2 of 3: phosphoserine transaminase (EC 2.6.1.52). Genes: F6X51_07050 (A0A6N6MUR3)
  O-phospho-L-serine + 2-oxoglutarate = 3-phosphooxypyruvate + L-glutamate [RHEA:14329]
Step 3 of 3: phosphoserine phosphatase (EC 3.1.3.3). Genes: serB (F6X51_09200, A0A6N6MU16)
  O-phospho-D-serine + H2O = D-serine + phosphate [RHEA:24873]
  O-phospho-L-serine + H2O = L-serine + phosphate [RHEA:21208]
